Biosynthesis of various plant secondary metabolites - Dyadobacter chenwenxiniae
KEGG pathway dcn00999
Organism: Dyadobacter chenwenxiniae (Prokaryotes > Bacteria > Bacteroidota > Dyadobacter)
The steps and any description are KEGG's general ones. This genome's genes are matched to them by orthology.
Class: Metabolism > Biosynthesis of other secondary metabolites

Reactions
* L-Methionine => S-Adenosyl-L-methionine. Orthophosphate + Diphosphate + S-Adenosyl-L-methionine <=> ATP + L-Methionine + H2O (R00177, EC 2.5.1.6). Catalysed by S-adenosylmethionine synthetase: metK (MUK70_26885).
* cis-beta-D-Glucosyl-2-hydroxycinnamate => cis-2-Hydroxycinnamate. cis-beta-D-Glucosyl-2-hydroxycinnamate + H2O <=> cis-2-Hydroxycinnamate + D-Glucose (R04998, EC 3.2.1.21). Catalysed by beta-glucosidase: MUK70_17405.
